Purine nucleoside salvage in Haloferax volcanii DS2

Class: Purine metabolism. Proteins placed by automatic annotation (unreviewed entries).

Member: purine-nucleoside phosphorylase (EC 2.4.2.1). Genes: HVO_0692 (D4GT36)
  a purine D-ribonucleoside + phosphate = a purine nucleobase + alpha-D-ribose 1-phosphate [RHEA:19805]
